# Mycolic acid biosynthesis - Streptomyces alboflavus
KEGG pathway salf00074
Organism: Streptomyces alboflavus (Prokaryotes > Bacteria > Actinomycetota > Streptomyces)
The steps and any description are KEGG's general ones. This genome's genes are matched to them by orthology.
Class: Metabolism > Lipid metabolism

Mycolic acids are alpha-alkyl, beta-hydroxy long-chain fatty acids, which are essential components of the cell walls of mycobacteria and related bacteria such as Nocardia and Rhodococcus. The structures of mycolic acids are composed of a meromycolic chain and an alpha-branch. Functional groups and carbon chain lengths vary depending on the genus, species and strain levels of bacteria. Corynebacteria also synthesize mycolic acids, called corynomycolic acids, which are shorter and less modified than mycobacterial mycolic acids. In mycobacteria, the biosynthetic pathway starts with de novo synthesis and elongation of fatty acids by FAS I and FAS II, respectively. FAS II products undergo further elongation, desaturation and modification to produce meromycolic acids, while carboxylation of very-long-chain acyl-CoA further elongated by FAS I yields carboxyacyl-CoA (alpha-branch). Mycolic beta-ketoester formed by condensation of the activated meromycolic chain and the carboxylated acyl chain, upon reduction, leads to the mature mycolate, TMM (trehalose monomycolate). Mycolyltransferase (Ag85) then catalyzes the transfer of a mycolate from TMM to the cell wall arabinogalactan and to other TMMs to form mAGP and TDM (trehalose dimycolate), respectively.

Reactions:
Acetyl-CoA => Malonyl-CoA. ATP + Acetyl-CoA + HCO3- <=> ADP + Orthophosphate + Malonyl-CoA (R00742, EC 6.4.1.2). Catalysed by acetyl-CoA/propionyl-CoA/long-chain acyl-CoA carboxylase, biotin carboxylase, biotin carboxyl carrier protein: SMD44_04411, bccA (SMD44_05521).
Malonyl-CoA + Acyl-carrier protein => Malonyl-[acyl-carrier protein]. Malonyl-CoA + Acyl-carrier protein <=> CoA + Malonyl-[acyl-carrier protein] (R01626, EC 2.3.1.39). Catalysed by [acyl-carrier-protein] S-malonyltransferase: fabD (SMD44_02634), SMD44_07609.
Long-chain trans-2-enoyl-[acyl-carrier protein] => Long-chain acyl-[acyl-carrier protein]. Long-chain acyl-[acyl-carrier protein] + NAD+ <=> Long-chain trans-2-enoyl-[acyl-carrier protein] + NADH + H+ (R13261, EC 1.3.1.118). Catalysed by meromycolic acid enoyl-[acyl-carrier protein] reductase: fabI (SMD44_01946).
Very-long-chain trans-2-enoyl-[acyl-carrier protein] => Very-long-chain acyl-[acyl-carrier protein]. Very-long-chain acyl-[acyl-carrier protein] + NAD+ <=> Very-long-chain trans-2-enoyl-[acyl-carrier protein] + NADH + H+ (R13265, EC 1.3.1.118). Catalysed by meromycolic acid enoyl-[acyl-carrier protein] reductase: fabI.
Ultra-long-chain mono-unsaturated trans-2-enoyl-[acyl-carrier protein] => Ultra-long-chain mono-unsaturated acyl-[acyl-carrier protein]. Ultra-long-chain mono-unsaturated acyl-[acyl-carrier protein] + NAD+ <=> Ultra-long-chain mono-unsaturated trans-2-enoyl-[acyl-carrier protein] + NADH + H+ (R13269, EC 1.3.1.118). Catalysed by meromycolic acid enoyl-[acyl-carrier protein] reductase: fabI.
Ultra-long-chain di-unsaturated trans-2-enoyl-[acyl-carrier protein] => Ultra-long-chain di-unsaturated acyl-[acyl-carrier protein]. Ultra-long-chain di-unsaturated acyl-[acyl-carrier protein] + NAD+ <=> Ultra-long-chain di-unsaturated trans-2-enoyl-[acyl-carrier protein] + NADH + H+ (R13273, EC 1.3.1.118). Catalysed by meromycolic acid enoyl-[acyl-carrier protein] reductase: fabI.
Very-long-chain acyl-CoA => Very-long-chain alpha-carboxyacyl-CoA. ATP + Very-long-chain acyl-CoA + HCO3- <=> ADP + Orthophosphate + Very-long-chain alpha-carboxyacyl-CoA (R13256, EC 6.4.1.-). Catalysed by acetyl-CoA/propionyl-CoA/long-chain acyl-CoA carboxylase, biotin carboxylase, biotin carboxyl carrier protein: SMD44_04411, bccA; propionyl-CoA/long-chain acyl-CoA carboxylase carboxyl transferase subunit: SMD44_05527; acyl-CoA carboxylase epsilon subunit: SMD44_05526.
Apo-[acyl-carrier protein] => Acyl-carrier protein. CoA + Apo-[acyl-carrier protein] <=> Adenosine 3',5'-bisphosphate + Acyl-carrier protein (R01625, EC 2.7.8.7). Catalysed by holo-[acyl-carrier protein] synthase: acpS (SMD44_05264); enterobactin synthetase component D / holo-[acyl-carrier protein] synthase: SMD44_01296.

Other genes on the map:
/: holo-[acyl-carrier protein] synthase [EC:6.3.2.14 2.7.8.7]
SMD44_00044: hypothetical protein [K02078]
acpP (SMD44_00408): acyl carrier protein [K02078]
acpP (SMD44_02636): acyl carrier protein [K02078]
acpP (SMD44_04064): polyketide-8 synthase acyl carrier protein [K02078]
SMD44_08274: hypothetical protein [K02078]
SMD44_08689: hypothetical protein [K02078]
SMD44_08696: hypothetical protein [K02078]

Compounds on the reference map, across all species:
Acetyl-CoA; D-Glucose; Malonyl-CoA; Acyl-carrier protein; alpha,alpha-Trehalose; Malonyl-[acyl-carrier protein]; Long-chain acyl-CoA; Apo-[acyl-carrier protein]; Long-chain acyl-[acyl-carrier protein]; Very-long-chain acyl-CoA; Glucose monomycolate; Very-long-chain alpha-carboxyacyl-CoA; Long-chain 3-oxoacyl-[acyl-carrier protein]; Long-chain (3R)-3-hydroxyacyl-[acyl-carrier protein]; Long-chain trans-2-enoyl-[acyl-carrier protein]; Very-long-chain acyl-[acyl-carrier protein]; Very-long-chain 3-oxoacyl-[acyl-carrier protein]; Very-long-chain (3R)-3-hydroxyacyl-[acyl-carrier protein]; Very-long-chain trans-2-enoyl-[acyl-carrier protein]; Ultra-long-chain mono-unsaturated acyl-[acyl-carrier protein]; Ultra-long-chain mono-unsaturated 3-oxo-fatty acyl-[acyl-carrier protein]; Ultra-long-chain mono-unsaturated (3R)-3-hydroxyacyl-[acyl-carrier protein]; Ultra-long-chain mono-unsaturated trans-2-enoyl-[acyl-carrier protein]; Ultra-long-chain di-unsaturated acyl-[acyl-carrier protein]; Ultra-long-chain di-unsaturated 3-oxo-fatty acyl-[acyl-carrier protein]; Ultra-long-chain di-unsaturated (3R)-3-hydroxyacyl-[acyl-carrier protein]; Ultra-long-chain di-unsaturated trans-2-enoyl-[acyl-carrier protein]; Meromycolic acid; Meromycoloyl-[acp Pks13]; Trehalose mycolic-beta-ketoester; Trehalose monomycolate; Trehalose dimycolate; Mycolic acid; mAGP

Related pathways:
Fatty acid biosynthesis; Starch and sucrose metabolism; Arabinogalactan biosynthesis - Mycobacterium
